acyl-CoA hydrolysis

Organism: Citrus sinensis
Source: SweetorangeCyc enzyme list, placed on PMN pathways by enzyme name (computationally predicted pathway/genome database)

Identifier: PWY-5148
Synonyms: acyl-CoA thioesterase pathway
Pathway class: Fatty Acid and Lipid Biosynthesis
Evidence in the reference record: experimental

Summary (from the reference record of this pathway):
Acyl-CoA thioesterase hydrolyzes fatty acyl-CoAs to free fatty acids. In eukaryotes, the enzyme activity has been detected in the cytosol, ER, mitochondrion and peroxisome. In prokaryotes, the enzymes activity is localized in the periplasm and cytosol. The physiological roles of acyl-CoA thioesterase remain unclear. Works in animal and yeast shed some preliminary clue about the involvement of the enzyme in fatty acid oxidation. ACH2 is the first cloned plant acyl-CoA thioesterase[PMID 14660652]. The gene is highly expressed in mature tissues rather than in germinating seedlings where fatty acid beta-oxidation predominantly occurs. It indicates the role of ACH2 is not linked to fatty acid oxidation.

Reactions in order:
1. a 2,3,4-saturated fatty acyl CoA + H2O => a 2,3,4-saturated fatty acid + coenzyme A + H+ (EC 3.1.2.20; THIOESTER-RXN; location: periplasm (sensu Gram-negative Bacteria), cytosol)
   enzyme: acyl-CoA thioesterase, encoded by ORANGE1.1G040957M.G, ORANGE1.1G031046M.G, ORANGE1.1G031596M.G, ORANGE1.1G032065M.G, ORANGE1.1G031440M.G, ORANGE1.1G013560M.G, ORANGE1.1G039457M.G

Genes (7): ORANGE1.1G040957M.G, ORANGE1.1G031046M.G, ORANGE1.1G031596M.G, ORANGE1.1G032065M.G, ORANGE1.1G031440M.G, ORANGE1.1G013560M.G, ORANGE1.1G039457M.G
